Pathway: alpha-Linolenic acid metabolism - Brevibacillus humidisoli
KEGG pathway bhui00592
Organism: Brevibacillus humidisoli (Prokaryotes > Bacteria > Bacilli > Brevibacillus)
Derived from the reference map by orthology, which does not show that the pathway is active here.
Class: Metabolism > Lipid metabolism

Reactions
  3-Oxo-OPC8-CoA => OPC6-CoA. OPC6-CoA + Acetyl-CoA <=> CoA + 3-Oxo-OPC8-CoA (R07891, EC 2.3.1.16). Catalysed by acetyl-CoA acyltransferase: LOK74_17130.
  3-Oxo-OPC6-CoA => OPC4-CoA. OPC4-CoA + Acetyl-CoA <=> CoA + 3-Oxo-OPC6-CoA (R07895, EC 2.3.1.16). Catalysed by acetyl-CoA acyltransferase: LOK74_17130.
  3-Oxo-OPC4-CoA => (+)-7-Isojasmonic acid CoA. (+)-7-Isojasmonic acid CoA + Acetyl-CoA <=> CoA + 3-Oxo-OPC4-CoA (R07899, EC 2.3.1.16). Catalysed by acetyl-CoA acyltransferase: LOK74_17130.
